One subsystem of EMBL GEMs Micromonospora siamensis DSM 45097, a genome-scale metabolic model of Micromonospora siamensis DSM 45097: 27 reactions and 20 genes.
The model file names no subsystems; reactions are grouped by the subsystem or pathway that their identifiers have in BiGG, VMH, KEGG or MetaCyc, so a group may be only a fragment of its pathway.

1. D-alanine-D-alanine dipeptidase, EC 3.4.13.22
   D-Alanyl-D-alanine + H2O → 2 D-Alanine  (cytosol)
   Genes: WP_088971723.1 or WP_088973791.1

2. Murein D,D-endopeptidase (murein5px4p) (periplasm)
   H2O + Two disacharide linked murein units, pentapeptide crosslinked tetrapeptide (A2pm->D-ala) (middle of chain) → Two linked disacharide pentapeptide and tetrapeptide murein units (uncrosslinked, middle of chain)  (periplasm)
   Genes: WP_088970071.1

3. Murein D,D-endopeptidase (murein4px4px4p) (periplasm)
   H2O + Three disacharide linked murein units (tetrapeptide crosslinked tetrapeptide (A2pm->D-ala) & tetrapeptide corsslinked tetrapeptide (A2pm->D-ala)) (middle of chain) → Three disacharide linked murein units (tetrapeptide crosslinked tetrapeptide (A2pm->D-ala), one uncrosslinked tetrapaptide) (middle of chain)  (periplasm)
   Genes: WP_088970071.1

4. Murein lytic transglycosylase (murein4px4p4p) (periplasm)
   Three disacharide linked murein units (tetrapeptide crosslinked tetrapeptide (A2pm->D-ala), one uncrosslinked tetrapaptide) (middle of chain) → N-Acetyl-D-glucosamine(anhydrous)N-Acetylmuramyl-tetrapeptide + Two disacharide linked murein units, tetrapeptide corsslinked tetrapeptide (A2pm->D-ala) (middle of chain)  (periplasm)

5. N-Acetyl-D-glucosamine(anhydrous)N-Acetylmuramyl-tetrapeptide amidase (periplasm)
   N-Acetyl-D-glucosamine(anhydrous)N-Acetylmuramyl-tetrapeptide + H2O → L-alanine-D-glutamate-meso-2,6-diaminoheptanedioate-D-alanine + N-Acetyl-D-glucosamine(anhydrous)N-Acetylmuramic acid  (periplasm)
   Genes: WP_088971663.1

6. Tetrapeptide (LalaDgluMdapDala) transport via ABC system (periplasm)
   ATP [cytosol] + H2O [cytosol] + L-alanine-D-glutamate-meso-2,6-diaminoheptanedioate-D-alanine [periplasm] → L-alanine-D-glutamate-meso-2,6-diaminoheptanedioate-D-alanine [cytosol] + ADP [cytosol] + H+ [cytosol] + Phosphate [cytosol]
   Genes: WP_088971974.1 and WP_088973078.1 and WP_088973080.1 and WP_088973144.1 and WP_088973145.1

7. Tetrapeptide L,D-carboxypeptidase
   L-alanine-D-glutamate-meso-2,6-diaminoheptanedioate-D-alanine + H2O → L-alanine-D-glutamate-meso-2,6-diaminoheptanedioate + D-Alanine  (cytosol)
   Genes: WP_088973918.1

8. UDP-N-acetylmuramate:L-alanyl-gamma-D-glutamyl-meso-diaminopimelate ligase
   L-alanine-D-glutamate-meso-2,6-diaminoheptanedioate + ATP + UDP-N-acetylmuramate → ADP + H+ + Phosphate + UDP-N-acetylmuramoyl-L-alanyl-D-gamma-glutamyl-meso-2,6-diaminopimelate  (cytosol)

9. GlcNAc-anhMurNAc transport in via proton symport (periplasm)
   N-Acetyl-D-glucosamine(anhydrous)N-Acetylmuramic acid [periplasm] + H+ [periplasm] → N-Acetyl-D-glucosamine(anhydrous)N-Acetylmuramic acid [cytosol] + H+ [cytosol]

10. N-Acetyl-D-glucosamine(anhydrous)N-Acetylmuramyl beta -1,4-N-acetylglucosaminidase
   N-Acetyl-D-glucosamine(anhydrous)N-Acetylmuramic acid + H2O → N-Acetyl-D-glucosamine + 1,6-anhydrous-N-Acetylmuramate  (cytosol)
   Genes: WP_088972564.1 or WP_088973564.1

11. N-acetylglucosamine kinase, EC 2.7.1.59
   N-Acetyl-D-glucosamine + ATP → N-Acetyl-D-glucosamine 6-phosphate + ADP + H+  (cytosol)

12. 1,6-anhydrous-N-Acetylmuramate kinase
   1,6-anhydrous-N-Acetylmuramate + ATP + H2O → N-acetylmuramate 6-phosphate + ADP + H+  (cytosol)
   Genes: WP_088970476.1

13. GlcNAc-anhMurNAc tetrapeptide transport in via proton symport (periplasm)
   N-Acetyl-D-glucosamine(anhydrous)N-Acetylmuramyl-tetrapeptide [periplasm] + H+ [periplasm] → N-Acetyl-D-glucosamine(anhydrous)N-Acetylmuramyl-tetrapeptide [cytosol] + H+ [cytosol]

14. N-Acetyl-D-glucosamine(anhydrous)N-Acetylmuramyl-tetrapeptide amidase
   N-Acetyl-D-glucosamine(anhydrous)N-Acetylmuramyl-tetrapeptide + H2O → L-alanine-D-glutamate-meso-2,6-diaminoheptanedioate-D-alanine + N-Acetyl-D-glucosamine(anhydrous)N-Acetylmuramic acid  (cytosol)
   Genes: WP_088971663.1

15. N-Acetyl-D-glucosamine(anhydrous)N-Acetylmuramyl-tetrapeptide L,D-carboxypeptidase
   N-Acetyl-D-glucosamine(anhydrous)N-Acetylmuramyl-tetrapeptide + H2O → D-Alanine + N-Acetyl-D-glucosamine(anhydrous)N-Acetylmuramyl-tripeptide  (cytosol)
   Genes: WP_088973918.1

16. N-Acetyl-D-glucosamine(anhydrous)N-Acetylmuramyl-tripeptide amidase
   N-Acetyl-D-glucosamine(anhydrous)N-Acetylmuramyl-tripeptide + H2O → L-alanine-D-glutamate-meso-2,6-diaminoheptanedioate + N-Acetyl-D-glucosamine(anhydrous)N-Acetylmuramic acid  (cytosol)
   Genes: WP_088971663.1

17. N-Acetyl-D-glucosamine(anhydrous)N-Acetylmuramyl-tripeptide beta -1,4-N-acetylglucosaminidase
   N-Acetyl-D-glucosamine(anhydrous)N-Acetylmuramyl-tripeptide + H2O → N-Acetyl-D-glucosamine + 1,6-anhydrous-N-Acetylmuramyl-tripeptide  (cytosol)
   Genes: WP_088972564.1 or WP_088973564.1

18. Anhydrous-N-Acetylmuramyl-tripeptide amidase
   1,6-anhydrous-N-Acetylmuramyl-tripeptide + H2O → L-alanine-D-glutamate-meso-2,6-diaminoheptanedioate + 1,6-anhydrous-N-Acetylmuramate  (cytosol)
   Genes: WP_088971663.1

19. N-Acetyl-D-glucosamine(anhydrous)N-Acetylmuramyl-tetrapeptide beta -1,4-N-acetylglucosaminidase
   N-Acetyl-D-glucosamine(anhydrous)N-Acetylmuramyl-tetrapeptide + H2O → N-Acetyl-D-glucosamine + 1,6-anhydrous-N-Acetylmuramyl-tetrapeptide  (cytosol)
   Genes: WP_088972564.1 or WP_088973564.1

20. Anhydrous-N-Acetylmuramyl-tetrapeptide amidase
   1,6-anhydrous-N-Acetylmuramyl-tetrapeptide + H2O → L-alanine-D-glutamate-meso-2,6-diaminoheptanedioate-D-alanine + 1,6-anhydrous-N-Acetylmuramate  (cytosol)
   Genes: WP_088971663.1

21. Anhydrous-N-Acetylmuramyl-tetrapeptide L,D-carboxypeptidase
   1,6-anhydrous-N-Acetylmuramyl-tetrapeptide + H2O → D-Alanine + 1,6-anhydrous-N-Acetylmuramyl-tripeptide  (cytosol)
   Genes: WP_088973918.1

22. Murein D,D-endopeptidase (murein4px4p) (periplasm)
   H2O + Two disacharide linked murein units, tetrapeptide corsslinked tetrapeptide (A2pm->D-ala) (middle of chain) → Two linked disacharide tetrapeptide murein units (uncrosslinked, middle of chain)  (periplasm)
   Genes: WP_088970071.1

23. Murein lytic transglycosylase (murein4p4p) (periplasm)
   Two linked disacharide tetrapeptide murein units (uncrosslinked, middle of chain) → 2 N-Acetyl-D-glucosamine(anhydrous)N-Acetylmuramyl-tetrapeptide  (periplasm)

24. Murein L,D-endopeptidase (murein5px3p) (periplasm)
   H2O + Two disacharide linked murein units, pentapeptide corsslinked tripeptide (A2pm->A2pm) (middle of chain) → Two linked disacharide pentapeptide and tripeptide murein units (uncrosslinked, middle of chain)  (periplasm)
   Genes: WP_088968791.1 or WP_088972855.1 or WP_088973057.1 or WP_088973140.1 or WP_088973141.1

25. Murein lytic transglycosylase (murein4p3p) (periplasm)
   Two linked disacharide tetrapeptide and tripeptide murein units (uncrosslinked, middle of chain) → N-Acetyl-D-glucosamine(anhydrous)N-Acetylmuramyl-tripeptide + N-Acetyl-D-glucosamine(anhydrous)N-Acetylmuramyl-tetrapeptide  (periplasm)

26. N-Acetyl-D-glucosamine(anhydrous)N-Acetylmuramyl-tripeptide amidase (periplasm)
   N-Acetyl-D-glucosamine(anhydrous)N-Acetylmuramyl-tripeptide + H2O → L-alanine-D-glutamate-meso-2,6-diaminoheptanedioate + N-Acetyl-D-glucosamine(anhydrous)N-Acetylmuramic acid  (periplasm)
   Genes: WP_088971663.1

27. Tripeptide (LalaDgluMdap) transport via ABC system (periplasm)
   ATP [cytosol] + H2O [cytosol] + L-alanine-D-glutamate-meso-2,6-diaminoheptanedioate [periplasm] → L-alanine-D-glutamate-meso-2,6-diaminoheptanedioate [cytosol] + ADP [cytosol] + H+ [cytosol] + Phosphate [cytosol]
   Genes: (WP_088971974.1 and WP_088973080.1 and WP_088973123.1 and WP_088973144.1 and WP_088973145.1) or (WP_088973080.1 and WP_088973123.1 and WP_088973144.1 and WP_088973145.1 and WP_088973147.1)

Genes: WP_088971974.1, WP_088973080.1, WP_088973123.1, WP_088973144.1, WP_088973145.1, WP_088973147.1, WP_088973918.1, WP_088973078.1, WP_088971663.1, WP_088972564.1, WP_088973564.1, WP_088971723.1, WP_088973791.1, WP_088970476.1, WP_088970071.1, WP_088968791.1, WP_088972855.1, WP_088973057.1, WP_088973140.1, WP_088973141.1

Subsystem: Murein Recycling